Fatty acid biosynthesis in Paraburkholderia steynii

Class: Lipid metabolism. Proteins placed by automatic annotation (unreviewed entries).

Member: enoyl-[acyl-carrier-protein] reductase (NADH) (EC 1.3.1.9). Genes: BZM27_14320 (A0A4R0XL44), SAMN04487926_104227 (A0A7Z7B3D1), SAMN04487926_101209 (A0A7Z7FE68)
  a 2,3-saturated acyl-[ACP] + NAD(+) = a (2E)-enoyl-[ACP] + NADH + H(+) [RHEA:10240]
Member: beta-ketoacyl-[acyl-carrier-protein] synthase III (EC 2.3.1.180). Genes: fabH (SAMN04487926_101577, A0A7Z7B0J9)
  malonyl-[ACP] + acetyl-CoA + H(+) = 3-oxobutanoyl-[ACP] + CO2 + CoA [RHEA:12080]
Member: 3-oxoacyl-[acyl-carrier-protein] reductase (EC 1.1.1.100). Genes: fabG (BZM27_19915, A0A4R0XJN0)
  a (3R)-hydroxyacyl-[ACP] + NADP(+) = a 3-oxoacyl-[ACP] + NADPH + H(+) [RHEA:17397]
Member: beta-ketoacyl-[acyl-carrier-protein] synthase I (EC 2.3.1.41); beta-ketoacyl-[acyl-carrier-protein] synthase II (EC 2.3.1.179). Genes: SAMN04487926_101573 (A0A7Z7B0J4)
  a fatty acyl-[ACP] + malonyl-[ACP] + H(+) = a 3-oxoacyl-[ACP] + holo-[ACP] + CO2 [RHEA:22836]
  (9Z)-hexadecenoyl-[ACP] + malonyl-[ACP] + H(+) = 3-oxo-(11Z)-octadecenoyl-[ACP] + holo-[ACP] + CO2 [RHEA:55040]
Other members. Genes: BZM27_40270 (A0A4R0X360), acpP (BZM27_19910, A0A4R0XAL2), BZM27_10265 (A0A4R0XKU1), acpP (BZM27_10695, A0A4V2NHF7), acpP (SAMN04487926_101574, A0A7Z7B0J5), SAMN04487926_101575 (A0A7Z7B392), SAMN04487926_110216 (A0A7Z7B7H0), acpP (SAMN04487926_101723, A0A7Z7FGG6)
